Organism: Antrostomus carolinensis. Proteins placed by automatic annotation (unreviewed entries).

Other members. Genes: N321_10949 (A0A094K4V8), N321_05755 (A0A094KKC4)

Pathway: phosphatidylethanolamine biosynthesis (phospholipid metabolism) in Antrostomus carolinensis.
